Organism: Mus musculus
Source: Rat Genome Database Pathway Ontology annotations
Evidence codes: IEA electronic annotation

Genes annotated directly: IEA from KEGG (38):
- Dnmt3b (DNA methyltransferase 3B)
- Adi1 (acireductone dioxygenase 1)
- Ldhc (lactate dehydrogenase C)
- Lao1 (L-amino acid oxidase 1)
- Mtr (5-methyltetrahydrofolate-homocysteine methyltransferase)
- Enoph1 (enolase-phosphatase 1)
- Dnmt3l (DNA methyltransferase 3-like)
- Mri1 (methylthioribose-1-phosphate isomerase 1)
- Il4i1 (interleukin 4 induced 1)
- Apip (APAF1 interacting protein)
- Ahcy (S-adenosylhomocysteine hydrolase)
- Got2 (glutamatic-oxaloacetic transaminase 2, mitochondrial)
- Dnmt3a (DNA methyltransferase 3A)
- Tat (tyrosine aminotransferase)
- Amd1 (S-adenosylmethionine decarboxylase 1)
- Ldhal6b (lactate dehydrogenase A-like 6B)
- Mat2a (methionine adenosyltransferase 2A)
- Ahcyl1 (S-adenosylhomocysteine hydrolase-like 1)
- Got1 (glutamic-oxaloacetic transaminase 1, soluble)
- Mat2b (methionine adenosyltransferase 2 non-catalytic beta subunit methionine)
- Mpst (mercaptopyruvate sulfurtransferase)
- Srm (spermidine synthase)
- Cbs (cystathionine beta-synthase)
- Ldha (lactate dehydrogenase A)
- Mtap (methylthioadenosine phosphorylase)
- Cth (cystathionine gamma lyase)
- Dnmt1 (DNA methyltransferase 1)
- Sms (spermine synthase)
- Sds (serine dehydratase)
- Cdo1 (cysteine dioxygenase 1, cytosolic)
- Mat1a (methionine adenosyltransferase 1A)
- Ldhb (lactate dehydrogenase B)
- Ldhb-ps (lactate dehydrogenase B, pseudogene)
- Dnmt3c (DNA methyltransferase 3C)
- Tst (thiosulfate sulfurtransferase, mitochondrial)
- Bhmt (betaine-homocysteine methyltransferase)
- Ahcyl2 (S-adenosylhomocysteine hydrolase-like 2)
- Trdmt1 (tRNA aspartic acid methyltransferase 1)

Pathway: cysteine and methionine metabolic pathway
Identifier: PW:0001078
Parent terms: is a amino acid metabolic pathway (KEGG)
